Menaquinone biosynthesis in Nothoprocta pentlandii

Class: Quinol/quinone metabolism. Proteins placed by automatic annotation (unreviewed entries).

Member: 4-hydroxybenzoate polyprenyltransferase (EC 2.5.1.39). Genes: Ubiad1 (NOTPEN_R09806, A0A7K6ZSY8)
  menadiol + (2E,6E,10E)-geranylgeranyl diphosphate = menaquinol-4 + diphosphate [RHEA:74083]
  all-trans-decaprenyl diphosphate + 4-hydroxybenzoate = 4-hydroxy-3-(all-trans-decaprenyl)benzoate + diphosphate [RHEA:44564]
